Pathway: Carbohydrate digestion and absorption - Marmota marmota marmota (Alpine marmot)
KEGG pathway mmma04973
Organism: Marmota marmota marmota (Alpine marmot) (Eukaryotes > Animals > Mammals > Rodents)
Projected from a reference pathway through KEGG orthologs, so not all of it need apply to this organism.
Class: Organismal Systems > Digestive system

Dietary carbohydrate in humans and omnivorous animals is a major nutrient. The carbohydrates that we ingest vary from the lactose in milk to complex carbohydrates. These carbohydrates are digested to monosaccharides, mostly glucose, galactose and fructose, prior to absorption in the small intestine. Glucose and galactose are initially transported into the enterocyte by SGLT1 located in the apical brush border membrane and then exit through the basolateral membrane by either GLUT2 or exocytosis. In a new model of intestinal glucose absorption, transport by SGLT1 induces rapid insertion and activation of GLUT2 in the brush border membrane by a PKC betaII-dependent mechanism. Moreover, trafficking of apical GLUT2 is rapidly up-regulated by glucose and artificial sweeteners, which act through T1R2 + T1R3/alpha-gustducin to activate PLC-beta2 and PKC-beta II. Fructose is transported separately by the brush border GLUT5 and then released out of the enterocyte into the blood by GLUT2.

Interactions and regulation (reference wiring, genes placed by orthology)
* Key: -> activation, -| inhibition, => induced expression, =| repressed expression, --- binding, -+- dissociation, ..> indirect effect, -/- lost interaction, ... state change.
* D-Fructose -> Pik3r1 group (Pik3r1, Pik3r3, Pik3r2, Pik3cb, Pik3ca, Pik3cd)
* Pik3r1 group -> Phosphatidylinositol-3,4,5-trisphosphate
* Phosphatidylinositol-3,4,5-trisphosphate -> Akt3/Akt1/Akt2
* Akt3/Akt1/Akt2 -> Slc2a5 (indirect effect)
* the complex of Tas1r2 + Tas1r3 -> Gnat3
* Gnat3 -> Plcb3 group (Plcb3, Plcb2, Plcb1, 107145524 [PLCB])
* Plcb3 group -> Diacylglycerol
* Diacylglycerol -> Prkcb
* Prkcb -> Slc2a2 (indirect effect)

Genes
* Hk3 (107144712): hexokinase-3 [K00844; EC 2.7.1.1]
* Hk2 (107154239): hexokinase-2 isoform X1 [K00844; EC 2.7.1.1]
* Hk1 (107154825): hexokinase-1 isoform X1 [K00844; EC 2.7.1.1]
* Hkdc1 (107154826): hexokinase HKDC1 [K00844; EC 2.7.1.1]
* Pik3cb (107143149): phosphatidylinositol 4,5-bisphosphate 3-kinase catalytic subunit beta isoform isoform X1 [K00922; EC 2.7.1.153]
* Pik3ca (107149519): phosphatidylinositol 4,5-bisphosphate 3-kinase catalytic subunit alpha isoform [K00922; EC 2.7.1.153]
* Pik3cd (107155522): phosphatidylinositol 4,5-bisphosphate 3-kinase catalytic subunit delta isoform isoform X1 [K00922; EC 2.7.1.153]
* G6pc2 (107136902): glucose-6-phosphatase 2 isoform X1 [K01084; EC 3.1.3.9]
* G6pc3 (107150526): glucose-6-phosphatase 3 isoform X1 [K01084; EC 3.1.3.9]
* G6pc1 (107150546): glucose-6-phosphatase catalytic subunit 1 [K01084; EC 3.1.3.9]
* 107156534: pancreatic alpha-amylase-like [K01176; EC 3.2.1.1]
* 107156562: pancreatic alpha-amylase isoform X1 [K01176; EC 3.2.1.1]
* Si (107149573): sucrase-isomaltase, intestinal [K01203; EC 3.2.1.48, 3.2.1.10]
* Lct (107136606): LOW QUALITY PROTEIN: lactase/phlorizin hydrolase [K01229; EC 3.2.1.108, 3.2.1.62]
* Fxyd2 (107145819): sodium/potassium-transporting ATPase subunit gamma isoform X2 [K01538]
* Atp1a4 (107147262): sodium/potassium-transporting ATPase subunit alpha-4 isoform X1 [K01539; EC 7.2.2.13]
* 107147509: sodium/potassium-transporting ATPase subunit alpha-2 [K01539; EC 7.2.2.13]
* Atp1a3 (107151623): sodium/potassium-transporting ATPase subunit alpha-3 [K01539; EC 7.2.2.13]
* Atp1a1 (107156192): sodium/potassium-transporting ATPase subunit alpha-1 [K01539; EC 7.2.2.13]
* Atp1b3 (107143346): sodium/potassium-transporting ATPase subunit beta-3 [K01540]
* Atp1b1 (107147406): sodium/potassium-transporting ATPase subunit beta-1 [K01540]
* Atp1b4 (107152990): protein ATP1B4 isoform X1 [K01540]
* 107153662: sodium/potassium-transporting ATPase subunit beta [K01540]
* Atp1b2 (107158005): sodium/potassium-transporting ATPase subunit beta-2 [K01540]
* Pik3r1 (107139438): phosphatidylinositol 3-kinase regulatory subunit alpha isoform X2 [K02649]
* Pik3r3 (107141811): phosphatidylinositol 3-kinase regulatory subunit gamma [K02649]
* Pik3r2 (107145061): phosphatidylinositol 3-kinase regulatory subunit beta [K02649]
* Akt3 (107140468): RAC-gamma serine/threonine-protein kinase isoform X2 [K04456; EC 2.7.11.1]
* Akt1 (107151082): RAC-alpha serine/threonine-protein kinase isoform X1 [K04456; EC 2.7.11.1]
* Akt2 (107151462): RAC-beta serine/threonine-protein kinase isoform X1 [K04456; EC 2.7.11.1]
* Tas1r2 (107142191): taste receptor type 1 member 2 [K04625]
* Tas1r3 (107155593): taste receptor type 1 member 3 [K04626]
* Cacna1d (107149619): voltage-dependent L-type calcium channel subunit alpha-1D isoform X1 [K04851]
* Plcb3 (107135966): 1-phosphatidylinositol 4,5-bisphosphate phosphodiesterase beta-3 isoform X1 [K05858; EC 3.1.4.11]
* Plcb2 (107138232): 1-phosphatidylinositol 4,5-bisphosphate phosphodiesterase beta-2 isoform X1 [K05858; EC 3.1.4.11]
* Plcb1 (107145453): 1-phosphatidylinositol 4,5-bisphosphate phosphodiesterase beta-1 [K05858; EC 3.1.4.11]
* 107145524: 1-phosphatidylinositol 4,5-bisphosphate phosphodiesterase beta-4 isoform X3 [K05858; EC 3.1.4.11]
* Slc2a2 (107149487): solute carrier family 2, facilitated glucose transporter member 2 isoform X1 [K07593]
* Slc2a5 (107155529): solute carrier family 2, facilitated glucose transporter member 5 [K08143]
* Slc37a4 (107145790): glucose-6-phosphate exchanger SLC37A4 isoform X2 [K08171]
* Mgam2 (107148995): putative maltase-glucoamylase-like protein FLJ16351 [K12047; EC 3.2.1.20, 3.2.1.3]
* Mgam (107149112): maltase-glucoamylase isoform X1 [K12047; EC 3.2.1.20, 3.2.1.3]
* 107154529: sodium/glucose cotransporter 1-like [K14158]
* 107158499: sodium/glucose cotransporter 1 isoform X1 [K14158]
* 107158503: sodium/glucose cotransporter 1-like [K14158]
* Prkcb (107146552): protein kinase C beta type isoform X1 [K19662; EC 2.7.11.13]
* Gnat3 (107144617): guanine nucleotide-binding protein G(t) subunit alpha 3 [K19729]
